A KEGG organism pathway
Organism: Delphinus delphis (saddleback dolphin) (Eukaryotes > Animals > Mammals > Artiodactyla)
Genes are placed on KEGG's reference pathway by orthology. The organism may not use every step.

## Reactions
- Malonyl-[acp] methyl ester => 3-Ketoglutaryl-[acp] methyl ester. Malonyl-[acp] methyl ester + Malonyl-[acyl-carrier protein] <=> 3-Ketoglutaryl-[acp] methyl ester + CO2 + Acyl-carrier protein (R10115, EC 2.3.1.179). Catalysed by 3-oxoacyl-[acyl-carrier-protein] synthase II: OXSM (132425136).
- Glutaryl-[acp] methyl ester => 3-Ketopimeloyl-[acp] methyl ester. Glutaryl-[acp] methyl ester + Malonyl-[acyl-carrier protein] <=> 3-Ketopimeloyl-[acp] methyl ester + CO2 + Acyl-carrier protein (R10119, EC 2.3.1.179). Catalysed by 3-oxoacyl-[acyl-carrier-protein] synthase II: OXSM.
- Biotin => Biotinyl-5'-AMP. ATP + Biotin <=> Diphosphate + Biotinyl-5'-AMP (R01074, EC 6.3.4.10, 6.3.4.11, 6.3.4.15, 6.3.4.9). Catalysed by biotin---protein ligase: HLCS (132424558).
- Biotinyl-5'-AMP => Holo-[carboxylase]. Biotinyl-5'-AMP + Apo-[carboxylase] <=> AMP + Holo-[carboxylase] (R05145, EC 6.3.4.10, 6.3.4.11, 6.3.4.15, 6.3.4.9). Catalysed by biotin---protein ligase: HLCS.
- Biocytin => L-Lysine + Biotin. Biocytin + H2O <=> Biotin + L-Lysine (R01077, EC 3.5.1.12). Catalysed by biotinidase: BTD (132425107).

Name of this pathway: Biotin metabolism - Delphinus delphis (saddleback dolphin)
KEGG pathway ddp00780
Class: Metabolism > Metabolism of cofactors and vitamins

Biotin (vitamin H or vitamin B7) is the essential cofactor of biotin-dependent carboxylases, such as pyruvate carboxylase and acetyl-CoA carboxylase. Mammals cannot synthesize biotin, while in bacteria, fungi, and plants it is synthesized from pimelate thioester through different pathways. In E. coli and many organisms, pimelate thioester is derived from malonyl-ACP. The pathway starts with the methylation to malonyl-ACP methyl ester, followed by the fatty acid chain elongation cycle to form pimeloyl-ACP methyl ester, which is then demethylated to form pimeloyl-ACP. Pimeloyl-ACP is converted to biotin through the final four steps in the biotin bicyclic ring assembly, which are conserved among biotin-producing organisms. In B. subtilis, biotin is derived from pimeloyl-ACP formed by oxidative cleavage of long-chain acyl-ACPs. Some bacteria synthesize biotin from pimeloyl-CoA derived from pimelate. Biotin is covalently attached to biotin-dependent carboxylase by biotin protein ligase, also known as holocarboxylase synthase in mammals, to form an active holocarboxylase. After degradation of the biotinylated carboxylase into biocytin, it is further degraded by biotinidase to release free biotin, which is recycled in holocarboxylase synthesis. Biotin is catabolized by beta-oxidation of the valeric acid side chain or oxidation of sulfur in the heterocyclic ring.
